Pathway: Integrated stress response (ISR) signaling pathway - Pyrgilauda ruficollis (rufous-necked snowfinch)
KEGG pathway pruf04156
Organism: Pyrgilauda ruficollis (rufous-necked snowfinch) (Eukaryotes > Animals > Birds > Passeriformes)
Genes are placed on KEGG's reference pathway by orthology. The organism may not use every step.
Class: Cellular Processes > Cell growth and death

## Genes
* EIF2S1 (121349488): eukaryotic translation initiation factor 2 subunit 1 [K03237]
* EIF2S2 (121359606): translation initiation factor 2 subunit 2 [K03238]
* EIF2B1 (121364916): translation initiation factor eIF-2B subunit alpha [K03239]
* EIF2B5 (121353749): translation initiation factor eIF-2B subunit epsilon [K03240]
* EIF2B3 (121362164): translation initiation factor eIF-2B subunit gamma [K03241]
* EIF2S3 (121356240): translation initiation factor 2 subunit 3 [K03242]
* EIF2B4 (121355661): translation initiation factor eIF-2B subunit delta [K03680]
* EIF2B2 (121355923): translation initiation factor eIF-2B subunit beta [K03754]
* HSPA9 (121354964): stress-70 protein, mitochondrial [K04043]
* HSPD1 (121356405): 60 kDa heat shock protein, mitochondrial [K04077; EC 5.6.1.7]
* HSP90AA1 (121358266): molecular chaperone HtpG [K04079]
* HSP90AB1 (121358600): molecular chaperone HtpG [K04079]
* ATF4 (121361103): cyclic AMP-dependent transcription factor ATF-4 [K04374]
* DDIT3 (121356349): DNA damage-inducible transcript 3 protein [K04452]
* 121365967: tumor necrosis factor receptor superfamily member 10A-like isoform X1 [K04722]
* PPP1CA (121355156): serine/threonine-protein phosphatase PP1-alpha catalytic subunit [K06269; EC 3.1.3.16]
* PPP1CB (121358769): serine/threonine-protein phosphatase PP1-beta catalytic subunit isoform X1 [K06269; EC 3.1.3.16]
* PPP1CC (121364966): serine/threonine-protein phosphatase PP1-gamma catalytic subunit [K06269; EC 3.1.3.16]
* MTOR (121351320): serine/threonine-protein kinase mTOR isoform X1 [K07203; EC 2.7.11.1]
* RPTOR (121363383): regulatory associated protein of mTOR [K07204]
* CHAC1 (121349526): glutathione-specific gamma-glutamylcyclotransferase 1 [K07232; EC 4.3.2.7]
* CHAC2 (121357135): glutathione-specific gamma-glutamylcyclotransferase 2 [K07232; EC 4.3.2.7]
* MLST8 (121365820): target of rapamycin complex subunit LST8 [K08266]
* DDIT4 (121353898): DNA-damage-inducible transcript 4 [K08270]
* GABARAPL1 (121352101): GABA(A) receptor-associated protein [K08341]
* GABARAP (121360512): GABA(A) receptor-associated protein [K08341]
* GABARAPL2 (121362637): GABA(A) receptor-associated protein [K08341]
* LONP1 (121354653): lon protease homolog, mitochondrial [K08675; EC 3.4.21.53]
* EIF2AK3 (121348773): eukaryotic translation initiation factor 2-alpha kinase 3 [K08860; EC 2.7.11.1]
* HSPA5 (121362385): endoplasmic reticulum chaperone BiP [K09490; EC 5.6.1.10]
* PMAIP1 (121365766): phorbol-12-myristate-13-acetate-induced protein 1 [K10131]
* TELO2 (121350723): telomere length regulation protein TEL2 homolog isoform X1 [K11137]
* EIF2AK1 (121350979): eukaryotic translation initiation factor 2-alpha kinase 1 isoform X1 [K16194; EC 2.7.11.1]
* EIF2AK2 (121358740): interferon-induced, double-stranded RNA-activated protein kinase [K16195; EC 2.7.11.1]
* EIF2AK4 (121349406): eIF-2-alpha kinase GCN2 [K16196; EC 2.7.11.1]
* PPP1R15B (121355239): protein phosphatase 1 regulatory subunit 15B [K17558]
* GRB10 (121358044): growth factor receptor-bound protein 10 [K20064]
* DEPTOR (121355322): DEP domain-containing mTOR-interacting protein [K20402]
* 121359505: DEP domain-containing mTOR-interacting protein [K20402]
* TTI1 (121359709): TELO2-interacting protein 1 homolog [K20403]
* CHCHD2 (121361657): coiled-coil-helix-coiled-coil-helix domain-containing protein 2 [K22758]
* CHCHD10 (121365035): coiled-coil-helix-coiled-coil-helix domain-containing protein 10 [K22759]
* OMA1 (121362136): metalloendopeptidase OMA1, mitochondrial [K23010; EC 3.4.24.-]
